Fatty acid elongation - Aquarana catesbeiana (American bullfrog)
KEGG pathway acat00062
Organism: Aquarana catesbeiana (American bullfrog) (Eukaryotes > Animals > Amphibians > Anura)
Genes are placed on KEGG's reference pathway by orthology. The organism may not use every step.
Class: Metabolism > Lipid metabolism

Fatty acid elongation in mitochondria (module M00085, complete in this genome):
Step 1: Acyl-CoA + Acetyl-CoA => 3-Oxoacyl-CoA. Acyl-CoA + Acetyl-CoA <=> CoA + 3-Oxoacyl-CoA (R00391, EC 2.3.1.16). Catalysed by acetyl-CoA acyltransferase 2: ACAA2 (141131838); acetyl-CoA acyltransferase: HADHB (141139136).
Step 2: 3-Oxoacyl-CoA <=> (3S)-3-Hydroxyacyl-CoA. (3S)-3-Hydroxyacyl-CoA + NAD+ <=> 3-Oxoacyl-CoA + NADH + H+ (R01778, EC 1.1.1.211, 1.1.1.35). Catalysed by 3-hydroxyacyl-CoA dehydrogenase: HADH (141110630); enoyl-CoA hydratase / long-chain 3-hydroxyacyl-CoA dehydrogenase: HADHA (141139135).
Step 3: (3S)-3-Hydroxyacyl-CoA <=> trans-2,3-Dehydroacyl-CoA. (3S)-3-Hydroxyacyl-CoA <=> trans-2,3-Dehydroacyl-CoA + H2O (R02685, EC 4.2.1.17). Catalysed by enoyl-CoA hydratase: ECHS1 (141106287); enoyl-CoA hydratase / long-chain 3-hydroxyacyl-CoA dehydrogenase: HADHA.
Step 4: trans-2,3-Dehydroacyl-CoA => Acyl-CoA. Acyl-CoA + NADP+ <=> trans-2,3-Dehydroacyl-CoA + NADPH + H+ (R07162, EC 1.3.1.38). Catalysed by mitochondrial enoyl-[acyl-carrier protein] reductase / trans-2-enoyl-CoA reductase: MECR (141128329), 141140271.
Step 5: From the substrate of step 1: Butanoyl-CoA + Acetyl-CoA => 3-Oxohexanoyl-CoA. Acetyl-CoA + Butanoyl-CoA <=> CoA + 3-Oxohexanoyl-CoA (R01177, EC 2.3.1.16). Catalysed by acetyl-CoA acyltransferase 2: ACAA2; acetyl-CoA acyltransferase: HADHB.
Step 6: 3-Oxohexanoyl-CoA <=> (S)-Hydroxyhexanoyl-CoA. (S)-Hydroxyhexanoyl-CoA + NAD+ <=> 3-Oxohexanoyl-CoA + NADH + H+ (R04748, EC 1.1.1.211, 1.1.1.35). Catalysed by 3-hydroxyacyl-CoA dehydrogenase: HADH; enoyl-CoA hydratase / long-chain 3-hydroxyacyl-CoA dehydrogenase: HADHA.
Step 7: (S)-Hydroxyhexanoyl-CoA <=> trans-Hex-2-enoyl-CoA. (S)-Hydroxyhexanoyl-CoA <=> trans-Hex-2-enoyl-CoA + H2O (R04749, EC 4.2.1.17). Catalysed by enoyl-CoA hydratase: ECHS1; enoyl-CoA hydratase / long-chain 3-hydroxyacyl-CoA dehydrogenase: HADHA.
Step 8: trans-Hex-2-enoyl-CoA => Hexanoyl-CoA. trans-Hex-2-enoyl-CoA + NADPH + H+ <=> Hexanoyl-CoA + NADP+ (R06985, EC 1.3.1.38). Catalysed by mitochondrial enoyl-[acyl-carrier protein] reductase / trans-2-enoyl-CoA reductase: MECR, 141140271.
Step 9: Hexanoyl-CoA + Acetyl-CoA => 3-Oxooctanoyl-CoA. Hexanoyl-CoA + Acetyl-CoA <=> CoA + 3-Oxooctanoyl-CoA (R04747, EC 2.3.1.16). Catalysed by acetyl-CoA acyltransferase 2: ACAA2; acetyl-CoA acyltransferase: HADHB.
Step 10: 3-Oxooctanoyl-CoA <=> (S)-3-Hydroxyoctanoyl-CoA. (S)-3-Hydroxyoctanoyl-CoA + NAD+ <=> 3-Oxooctanoyl-CoA + NADH + H+ (R04745, EC 1.1.1.211, 1.1.1.35). Catalysed by 3-hydroxyacyl-CoA dehydrogenase: HADH; enoyl-CoA hydratase / long-chain 3-hydroxyacyl-CoA dehydrogenase: HADHA.
Step 11: (S)-3-Hydroxyoctanoyl-CoA <=> trans-Oct-2-enoyl-CoA. (S)-3-Hydroxyoctanoyl-CoA <=> trans-Oct-2-enoyl-CoA + H2O (R04746, EC 4.2.1.17). Catalysed by enoyl-CoA hydratase: ECHS1; enoyl-CoA hydratase / long-chain 3-hydroxyacyl-CoA dehydrogenase: HADHA.
Step 12: trans-Oct-2-enoyl-CoA => Octanoyl-CoA. Octanoyl-CoA + NADP+ <=> trans-Oct-2-enoyl-CoA + NADPH + H+ (R03776, EC 1.3.1.38). Catalysed by mitochondrial enoyl-[acyl-carrier protein] reductase / trans-2-enoyl-CoA reductase: MECR, 141140271.
Step 13: Octanoyl-CoA + Acetyl-CoA => 3-Oxodecanoyl-CoA. Octanoyl-CoA + Acetyl-CoA <=> CoA + 3-Oxodecanoyl-CoA (R03778, EC 2.3.1.16). Catalysed by acetyl-CoA acyltransferase 2: ACAA2; acetyl-CoA acyltransferase: HADHB.
Step 14: 3-Oxodecanoyl-CoA <=> (S)-Hydroxydecanoyl-CoA. (S)-Hydroxydecanoyl-CoA + NAD+ <=> 3-Oxodecanoyl-CoA + NADH + H+ (R04743, EC 1.1.1.211, 1.1.1.35). Catalysed by 3-hydroxyacyl-CoA dehydrogenase: HADH; enoyl-CoA hydratase / long-chain 3-hydroxyacyl-CoA dehydrogenase: HADHA.
Step 15: (S)-Hydroxydecanoyl-CoA <=> trans-Dec-2-enoyl-CoA. (S)-Hydroxydecanoyl-CoA <=> trans-Dec-2-enoyl-CoA + H2O (R04744, EC 4.2.1.17). Catalysed by enoyl-CoA hydratase: ECHS1; enoyl-CoA hydratase / long-chain 3-hydroxyacyl-CoA dehydrogenase: HADHA.
Step 16: trans-Dec-2-enoyl-CoA => Decanoyl-CoA. Decanoyl-CoA + NADP+ <=> trans-Dec-2-enoyl-CoA + NADPH + H+ (R04753, EC 1.3.1.38). Catalysed by mitochondrial enoyl-[acyl-carrier protein] reductase / trans-2-enoyl-CoA reductase: MECR, 141140271.
Step 17: Decanoyl-CoA + Acetyl-CoA => 3-Oxododecanoyl-CoA. Decanoyl-CoA + Acetyl-CoA <=> CoA + 3-Oxododecanoyl-CoA (R04742, EC 2.3.1.16). Catalysed by acetyl-CoA acyltransferase 2: ACAA2; acetyl-CoA acyltransferase: HADHB.
Step 18: 3-Oxododecanoyl-CoA <=> (S)-3-Hydroxydodecanoyl-CoA. (S)-3-Hydroxydodecanoyl-CoA + NAD+ <=> 3-Oxododecanoyl-CoA + NADH + H+ (R04741, EC 1.1.1.211, 1.1.1.35). Catalysed by 3-hydroxyacyl-CoA dehydrogenase: HADH; enoyl-CoA hydratase / long-chain 3-hydroxyacyl-CoA dehydrogenase: HADHA.
Step 19: (S)-3-Hydroxydodecanoyl-CoA <=> 2-trans-Dodecenoyl-CoA. (S)-3-Hydroxydodecanoyl-CoA <=> 2-trans-Dodecenoyl-CoA + H2O (R04170, EC 4.2.1.17). Catalysed by enoyl-CoA hydratase: ECHS1; enoyl-CoA hydratase / long-chain 3-hydroxyacyl-CoA dehydrogenase: HADHA.
Step 20: 2-trans-Dodecenoyl-CoA => Lauroyl-CoA. Lauroyl-CoA + NADP+ <=> 2-trans-Dodecenoyl-CoA + NADPH + H+ (R03856, EC 1.3.1.38). Catalysed by mitochondrial enoyl-[acyl-carrier protein] reductase / trans-2-enoyl-CoA reductase: MECR, 141140271.
Step 21: Lauroyl-CoA + Acetyl-CoA => 3-Oxotetradecanoyl-CoA. Lauroyl-CoA + Acetyl-CoA <=> CoA + 3-Oxotetradecanoyl-CoA (R03858, EC 2.3.1.16). Catalysed by acetyl-CoA acyltransferase 2: ACAA2; acetyl-CoA acyltransferase: HADHB.
Step 22: 3-Oxotetradecanoyl-CoA <=> (S)-3-Hydroxytetradecanoyl-CoA. (S)-3-Hydroxytetradecanoyl-CoA + NAD+ <=> 3-Oxotetradecanoyl-CoA + NADH (R04739, EC 1.1.1.211, 1.1.1.35). Catalysed by 3-hydroxyacyl-CoA dehydrogenase: HADH; enoyl-CoA hydratase / long-chain 3-hydroxyacyl-CoA dehydrogenase: HADHA.
Step 23: (S)-3-Hydroxytetradecanoyl-CoA <=> trans-Tetradec-2-enoyl-CoA. (S)-3-Hydroxytetradecanoyl-CoA <=> trans-Tetradec-2-enoyl-CoA + H2O (R04740, EC 4.2.1.17). Catalysed by enoyl-CoA hydratase: ECHS1; enoyl-CoA hydratase / long-chain 3-hydroxyacyl-CoA dehydrogenase: HADHA.
Step 24: trans-Tetradec-2-enoyl-CoA => Tetradecanoyl-CoA. Tetradecanoyl-CoA + NADP+ <=> trans-Tetradec-2-enoyl-CoA + NADPH + H+ (R03989, EC 1.3.1.38). Catalysed by mitochondrial enoyl-[acyl-carrier protein] reductase / trans-2-enoyl-CoA reductase: MECR, 141140271.
Step 25: Tetradecanoyl-CoA + Acetyl-CoA => 3-Oxopalmitoyl-CoA. Tetradecanoyl-CoA + Acetyl-CoA <=> CoA + 3-Oxopalmitoyl-CoA (R03991, EC 2.3.1.16). Catalysed by acetyl-CoA acyltransferase 2: ACAA2; acetyl-CoA acyltransferase: HADHB.
Step 26: 3-Oxopalmitoyl-CoA <=> (S)-3-Hydroxyhexadecanoyl-CoA. (S)-3-Hydroxyhexadecanoyl-CoA + NAD+ <=> 3-Oxopalmitoyl-CoA + NADH + H+ (R04737, EC 1.1.1.211, 1.1.1.35). Catalysed by 3-hydroxyacyl-CoA dehydrogenase: HADH; enoyl-CoA hydratase / long-chain 3-hydroxyacyl-CoA dehydrogenase: HADHA.
Step 27: (S)-3-Hydroxyhexadecanoyl-CoA <=> trans-Hexadec-2-enoyl-CoA. (S)-3-Hydroxyhexadecanoyl-CoA <=> trans-Hexadec-2-enoyl-CoA + H2O (R04738, EC 4.2.1.17). Catalysed by enoyl-CoA hydratase: ECHS1; enoyl-CoA hydratase / long-chain 3-hydroxyacyl-CoA dehydrogenase: HADHA.
Step 28: trans-Hexadec-2-enoyl-CoA => Palmitoyl-CoA. Palmitoyl-CoA + NADP+ <=> trans-Hexadec-2-enoyl-CoA + NADPH + H+ (R01278, EC 1.3.1.38). Catalysed by mitochondrial enoyl-[acyl-carrier protein] reductase / trans-2-enoyl-CoA reductase: MECR, 141140271.

Further reactions:
Palmitoyl-CoA => Hexadecanoic acid. Palmitoyl-CoA + H2O <=> CoA + Hexadecanoic acid (R01274, EC 3.1.2.2, 3.1.2.22). Catalysed by palmitoyl-protein thioesterase: PPT2 (141107577), PPT1 (141128177); acyl-coenzyme A thioesterase 7: ACOT7 (141111399).
Malonyl-CoA + Very-long-chain acyl-CoA => Very-long-chain 3-oxoacyl-CoA. Very-long-chain acyl-CoA + Malonyl-CoA <=> Very-long-chain 3-oxoacyl-CoA + CO2 + CoA (R10825, EC 2.3.1.199). Catalysed by elongation of very long chain fatty acids protein 6: ELOVL3 (141106144), ELOVL6 (141110763); elongation of very long chain fatty acids protein 2: ELOVL2 (141144928); elongation of very long chain fatty acids protein 5: ELOVL5 (141139989); elongation of very long chain fatty acids protein 1: ELOVL1 (141103863); elongation of very long chain fatty acids protein 4: ELOVL4 (141140065), 141148244; elongation of very long chain fatty acids protein 7: ELOVL7 (141133652).
Very-long-chain 3-oxoacyl-CoA => Very-long-chain (3R)-3-hydroxyacyl-CoA. Very-long-chain (3R)-3-hydroxyacyl-CoA + NADP+ <=> Very-long-chain 3-oxoacyl-CoA + NADPH + H+ (R10826, EC 1.1.1.330). Catalysed by 17beta-estradiol 17-dehydrogenase / very-long-chain 3-oxoacyl-CoA reductase: HSD17B12 (141111918), 141133545, 141134140.
Very-long-chain (3R)-3-hydroxyacyl-CoA => Very-long-chain trans-2,3-dehydroacyl-CoA. Very-long-chain (3R)-3-hydroxyacyl-CoA <=> Very-long-chain trans-2,3-dehydroacyl-CoA + H2O (R10827, EC 4.2.1.134). Catalysed by very-long-chain (3R)-3-hydroxyacyl-CoA dehydratase: HACD3 (141131240), HACD1 (141145791), HACD4 (141148665).
Very-long-chain trans-2,3-dehydroacyl-CoA => Long-chain acyl-CoA. Very-long-chain acyl-CoA + NADP+ <=> Very-long-chain trans-2,3-dehydroacyl-CoA + NADPH + H+ (R10828, EC 1.3.1.93). Catalysed by very-long-chain enoyl-CoA reductase: 141103479, TECR (141133234).
Long-chain acyl-CoA => Long-chain fatty acid. Long-chain acyl-CoA + H2O <=> Long-chain fatty acid + CoA (R09450, EC 3.1.2.2). Catalysed by acyl-coenzyme A thioesterase THEM4: 141116775; acyl-coenzyme A thioesterase 7: ACOT7; acyl-coenzyme A thioesterase MBLAC2: MBLAC2 (141136224).

Modules complete in this genome:
Fatty acid elongation in endoplasmic reticulum (M00415)
Fatty acid elongation in mitochondria (M00085)
